L-proline biosynthesis in Glutamicibacter mishrai

Class: Amino-acid biosynthesis. Proteins placed by automatic annotation (unreviewed entries).

Sub-pathway: L-glutamate 5-semialdehyde from L-glutamate
Step 1 of 2: glutamate 5-kinase (EC 2.7.2.11). Genes: proB (D3791_00485, A0A6H0SEB7)
  L-glutamate + ATP = L-glutamyl 5-phosphate + ADP [RHEA:14877]
Step 2 of 2: glutamate-5-semialdehyde dehydrogenase (EC 1.2.1.41). Genes: proA (D3791_00480, A0A6H0SIA2)
  L-glutamate 5-semialdehyde + phosphate + NADP(+) = L-glutamyl 5-phosphate + NADPH + H(+) [RHEA:19541]

Sub-pathway: L-proline from L-glutamate 5-semialdehyde
Step 1 of 1: pyrroline-5-carboxylate reductase (EC 1.5.1.2). Genes: proC (D3791_03710, A0A6H0SIY8)
  L-proline + NAD(+) = (S)-1-pyrroline-5-carboxylate + NADH + 2 H(+) [RHEA:14105]
  L-proline + NADP(+) = (S)-1-pyrroline-5-carboxylate + NADPH + 2 H(+) [RHEA:14109]
